ADP-L-glycero-beta-D-manno-heptose biosynthesis in Endomicrobium proavitum

Class: Nucleotide-sugar biosynthesis. Proteins placed by automatic annotation (unreviewed entries).

Sub-pathway: ADP-L-glycero-beta-D-manno-heptose from D-glycero-beta-D-manno-heptose 7-phosphate
Step 4 of 4: ADP-glyceromanno-heptose 6-epimerase (EC 5.1.3.20). Genes: rfaD (Epro_0075, A0A0G3WJ26)
  ADP-D-glycero-beta-D-manno-heptose = ADP-L-glycero-beta-D-manno-heptose [RHEA:17577]
